A KEGG organism pathway
Organism: Citromicrobium sp. JL477 (Prokaryotes > Bacteria > Alphaproteobacteria > Citromicrobium)
Genes are placed on KEGG's reference pathway by orthology. The organism may not use every step.
Only part of this genome's gene assignments is listed here.

[Reactions]
* 1,3,4,6-Tetrachloro-1,4-cyclohexadiene => 2,4,5-Trichloro-2,5-cyclohexadiene-1-ol. 1,3,4,6-Tetrachloro-1,4-cyclohexadiene + H2O <=> 2,4,5-Trichloro-2,5-cyclohexadiene-1-ol + Hydrochloric acid (R05369, EC 3.8.1.5). Catalysed by haloalkane dehalogenase: WG74_11015.
* 2,4,5-Trichloro-2,5-cyclohexadiene-1-ol => 2,5-Dichloro-2,5-cyclohexadiene-1,4-diol. 2,4,5-Trichloro-2,5-cyclohexadiene-1-ol + H2O <=> 2,5-Dichloro-2,5-cyclohexadiene-1,4-diol + Hydrochloric acid (R05370, EC 3.8.1.5). Catalysed by haloalkane dehalogenase: WG74_11015.
* beta-1,2,3,4,5,6-Hexachlorocyclohexane => beta-2,3,4,5,6-Pentachlorocyclohexanol. beta-1,2,3,4,5,6-Hexachlorocyclohexane + H2O <=> beta-2,3,4,5,6-Pentachlorocyclohexanol + Hydrochloric acid (R07669, EC 3.8.1.5). Catalysed by haloalkane dehalogenase: WG74_11015.
* beta-2,3,4,5,6-Pentachlorocyclohexanol => beta-2,3,5,6-Tetrachloro-1,4-cyclohexanediol. beta-2,3,4,5,6-Pentachlorocyclohexanol + H2O <=> beta-2,3,5,6-Tetrachloro-1,4-cyclohexanediol + Hydrochloric acid (R07670, EC 3.8.1.5). Catalysed by haloalkane dehalogenase: WG74_11015.

Name of this pathway: Chlorocyclohexane and chlorobenzene degradation - Citromicrobium sp. JL477
KEGG pathway cij00361
Class: Metabolism > Xenobiotics biodegradation and metabolism
